A KEGG organism pathway
Organism: Psychromonas sp. CNPT3 (Prokaryotes > Bacteria > other Gammaproteobacteria > Psychromonas)
Derived from the reference map by orthology, which does not show that the pathway is active here.

Genes:
* rpsA (PCNPT3_10405): 30S ribosomal protein S1 [K02945]
* PCNPT3_10245: 30S ribosomal protein S2 [K02967]
* PCNPT3_01060: 30S ribosomal protein S3 [K02982]
* PCNPT3_01150: 30S ribosomal protein S4 [K02986]
* rpsE (PCNPT3_01115): 30S ribosomal protein S5 [K02988]
* PCNPT3_11860: 30S ribosomal protein S6 [K02990]
* PCNPT3_11970: 30S ribosomal protein S7 [K02992]
* PCNPT3_01100: 30S ribosomal protein S8 [K02994]
* PCNPT3_09710: 30S ribosomal protein S9 [K02996]
* PCNPT3_01025: 30S ribosomal protein S10 [K02946]
* PCNPT3_01145: 30S ribosomal protein S11 [K02948]
* rpsL (PCNPT3_11975): 30S ribosomal protein S12 [K02950]
* rpsM (PCNPT3_01140): 30S ribosomal protein S13 [K02952]
* rpsN (PCNPT3_01095): 30S ribosomal protein S14 [K02954]
* PCNPT3_09085: 30S ribosomal protein S15 [K02956]
* PCNPT3_01465: 30S ribosomal protein S16 [K02959]
* PCNPT3_01075: 30S ribosomal protein S17 [K02961]
* PCNPT3_11870: 30S ribosomal protein S18 [K02963]
* PCNPT3_01050: 30S ribosomal protein S19 [K02965]
* PCNPT3_02045: 30S ribosomal protein S20 [K02968]
* PCNPT3_02540: 30S ribosomal protein S21 [K02970]
* rplA (PCNPT3_12015): 50S ribosomal protein L1 [K02863]
* rplB (PCNPT3_01045): 50S ribosomal protein L2 [K02886]
* PCNPT3_01030: 50S ribosomal protein L3 [K02906]
* rplD (PCNPT3_01035): 50S ribosomal protein L4 [K02926]
* PCNPT3_01090: 50S ribosomal protein L5 [K02931]
* PCNPT3_01105: 50S ribosomal protein L6 [K02933]
* PCNPT3_12005: 50S ribosomal protein L7/L12 [K02935]
* PCNPT3_11875: 50S ribosomal protein L9P [K02939]
* PCNPT3_12010: 50S ribosomal protein L10 [K02864]
* PCNPT3_12020: 50S ribosomal protein L11 [K02867]
* rplM (PCNPT3_09715): 50S ribosomal protein L13 [K02871]
* PCNPT3_01080: 50S ribosomal protein L14 [K02874]
* PCNPT3_01125: 50S ribosomal protein L15 [K02876]
* rplP (PCNPT3_01065): 50S ribosomal protein L16 [K02878]
* rplQ (PCNPT3_01160): 50S ribosomal protein L17 [K02879]
* PCNPT3_01110: 50S ribosomal protein L18 [K02881]
* rplS (PCNPT3_01480): 50S ribosomal protein L19 [K02884]
* PCNPT3_05170: 50S ribosomal protein L20 [K02887]
* PCNPT3_02245: 50S ribosomal protein L21 [K02888]
* PCNPT3_01055: 50S ribosomal protein L22 [K02890]
* PCNPT3_01040: 50S ribosomal protein L25 [K02892]
* PCNPT3_01085: 50S ribosomal protein L24 [K02895]
* PCNPT3_08895: ribosomal 5S rRNA E-loop binding protein Ctc/L25/TL5 [K02897]
* PCNPT3_02250: 50S ribosomal protein L27 [K02899]
* PCNPT3_00365: 50S ribosomal protein L28 [K02902]
* PCNPT3_01070: LSU ribosomal protein L29p (L35e) [K02904]
* rpmD (PCNPT3_01120): 50S ribosomal protein L30 [K02907]
* PCNPT3_02725: 50S ribosomal protein L31 [K02909]
* PCNPT3_10950: 50S ribosomal protein L31 [K02909]
* PCNPT3_04060: 50S ribosomal protein L32 [K02911]
* PCNPT3_00360: 50S ribosomal protein L33 [K02913]
* PCNPT3_12930: 50S ribosomal protein L34 [K02914]
* PCNPT3_05165: 50S ribosomal protein L35 [K02916]
* rpmJ (PCNPT3_01135): 50S ribosomal protein L36 [K02919]
* rpmJ (PCNPT3_02730): 50S ribosomal protein L36 [K02919]
* PCNPT3_r13153: 16S ribosomal RNA [K01977]
* PCNPT3_r13139: 16S ribosomal RNA [K01977]
* PCNPT3_r13151: 16S ribosomal RNA [K01977]
* PCNPT3_r13135: 16S ribosomal RNA [K01977]
* PCNPT3_r13141: 16S ribosomal RNA [K01977]
* PCNPT3_r13147: 16S ribosomal RNA [K01977]
* PCNPT3_r13143: 16S ribosomal RNA [K01977]
* PCNPT3_r13145: 16S ribosomal RNA [K01977]
* PCNPT3_r13149: 16S ribosomal RNA [K01977]
* PCNPT3_r13137: 16S ribosomal RNA [K01977]
* PCNPT3_r13167: 23S ribosomal RNA [K01980]
* PCNPT3_r13173: 23S ribosomal RNA [K01980]
* PCNPT3_r13163: 23S ribosomal RNA [K01980]
* PCNPT3_r13171: 23S ribosomal RNA [K01980]
* PCNPT3_r13161: 23S ribosomal RNA [K01980]
* PCNPT3_r13155: 23S ribosomal RNA [K01980]
* PCNPT3_r13159: 23S ribosomal RNA [K01980]
* PCNPT3_r13157: 23S ribosomal RNA [K01980]
* PCNPT3_r13165: 23S ribosomal RNA [K01980]
* PCNPT3_r13169: 23S ribosomal RNA [K01980]
* PCNPT3_r13115: 5S ribosomal RNA [K01985]
* PCNPT3_r13123: 5S ribosomal RNA [K01985]
* PCNPT3_r13119: 5S ribosomal RNA [K01985]
* PCNPT3_r13131: 5S ribosomal RNA [K01985]
* PCNPT3_r13129: 5S ribosomal RNA [K01985]
* PCNPT3_r13133: 5S ribosomal RNA [K01985]
* PCNPT3_r13125: 5S ribosomal RNA [K01985]
* PCNPT3_r13127: 5S ribosomal RNA [K01985]
* PCNPT3_r13117: 5S ribosomal RNA [K01985]
* PCNPT3_r13113: 5S ribosomal RNA [K01985]
* PCNPT3_r13121: 5S ribosomal RNA [K01985]

This pathway is Ribosome - Psychromonas sp. CNPT3.
KEGG pathway psy03010
Class: Genetic Information Processing > Translation
